2-methylketone biosynthesis

Organism: Solanum pennellii
Source: SpennelliiCyc enzyme list, placed on PMN pathways by enzyme name (computationally predicted pathway/genome database)

Steps:
1. a 3-oxotetradecanoyl-[acp] + H2O => 3-oxo-myristate + a soluble [acyl-carrier protein] + H+ (EC 3.1.2.-; RXN-15280)
   enzyme: 3-oxo-myristoyl-ACP hydrolase, encoded by Sopen04g002260, Sopen04g002320
2. 3-oxo-myristate + H+ => 2-tridecanone + CO2 (EC 4.1.1.56; RXN-11669)
   enzyme: 3-oxo-myristate decarboxylase, encoded by Sopen07g028790, Sopen01g050900, Sopen01g050920, Sopen01g050930, Sopen01g050940, Sopen01g050950, Sopen01g050960, Sopen01g050970, Sopen01g050980, Sopen01g051010, Sopen01g051020, Sopen02g033810, Sopen03g009050, Sopen03g009070, Sopen03g009080, Sopen09g007930
3. a 3-oxohexadecanoyl-[acp] + H2O => 3-oxo-palmitate + a soluble [acyl-carrier protein] + H+ (EC 3.1.2.-; RXN-15282)
   enzyme: 3-oxo-hexadecanoyl-ACP hydrolase, encoded by Sopen04g002260, Sopen04g002320
4. 3-oxo-palmitate + H+ => 2-pentadecanone + CO2 (EC 4.1.1.56; RXN-15283)
   enzyme: 3-oxo-palmitate decarboxylase, encoded by Sopen07g028790, Sopen01g050900, Sopen01g050920, Sopen01g050930, Sopen01g050940, Sopen01g050950, Sopen01g050960, Sopen01g050970, Sopen01g050980, Sopen01g051010, Sopen01g051020, Sopen02g033810, Sopen03g009050, Sopen03g009070, Sopen03g009080, Sopen09g007930
5. a 3-oxododecanoyl-[acp] + H2O => 3-oxo-dodecanoate + a soluble [acyl-carrier protein] + H+ (EC 3.1.2.-; RXN-15281)
   enzyme: 3-oxo-dodecanoyl-ACP hydrolase, encoded by Sopen04g002260, Sopen04g002320
6. 3-oxo-dodecanoate + H+ => CO2 + 2-undecanone (EC 4.1.1.56; 3-OXOLAURATE-DECARBOXYLASE-RXN)
   enzyme: 3-oxo-dodecanoate decarboxylase, encoded by Sopen07g028790, Sopen01g050900, Sopen01g050920, Sopen01g050930, Sopen01g050940, Sopen01g050950, Sopen01g050960, Sopen01g050970, Sopen01g050980, Sopen01g051010, Sopen01g051020, Sopen02g033810, Sopen03g009050, Sopen03g009070, Sopen03g009080, Sopen09g007930

Genes (18): Sopen04g002260, Sopen04g002320, Sopen07g028790, Sopen01g050900, Sopen01g050920, Sopen01g050930, Sopen01g050940, Sopen01g050950, Sopen01g050960, Sopen01g050970, Sopen01g050980, Sopen01g051010, Sopen01g051020, Sopen02g033810, Sopen03g009050, Sopen03g009070, Sopen03g009080, Sopen09g007930

Identifier: PWY-6585
Synonyms: methyl ketone biosynthesis
Pathway class: Metabolic Clusters; Plant Hormone Biosynthesis; Toxin Biosynthesis
Expected taxonomic range: Solanum
Expected taxonomic range: Solanum
References: PMID 20605911, 19801397, 15772286, 10737735

Summary (from the reference record of this pathway):
Plants have complex adaptations systems to cope with the environment and with respect to attacks by insects, they sometimes produce toxins that can repel or damage the insect organs on contact or after ingestion. Specialized plant morphological structures are sometimes the source where these toxins are produced and localized. Methylketones are one such group of insect repelling compounds produced in plants, they are often found located in trichomes [PMID 19801397]. The presence of methylketones (C7- C15) provides plants with protection against pests, the biochemical pathways underlying the production of these useful toxins have been studied in tomato plants [PMID 15772286]. Lycopersicon hirsutum glabratum accumulates methyl ketones in its glandular trichomes, these toxins cause mortality to insect pests such as the spider mites. Methyl ketones (MK) are found in differential amounts in wild and cultivated tomato species and therefore the subject of breeding experiments to isolate the respective genes and improve the defense mechanism in the cultivated varieties. Genetic engineering of these genes helps in preventing loss due to insect attacks on the cultivated crop varieties [PMID 10737735]. Towards this, interspecific populations derived from crosses of wild and cultivated tomato species were used and experiments were carried out to analyze the morphological basis for accumulation of MK's in certain types of trichomes as well as to study the chemical composition of the methylketones. The wild species had larger numbers of Type IV glandular trichomes on the leaf surfaces into which the methylketones accumulated. The cultivated species had fewer such trichomes and almost no accumulation of MK's of chain length C7 -C15 occurred. Some of the enzymes responsible for methylketone biosynthesis have been isolated and characterized molecularly. Genetic studies on two of the key enzymes (MKS1 and MKS2) have shown that MKS2 contributes to increased accumulation of methyketones and this is due to MKS2's epistatic relationship to MKS1 [PMID 19801397].
